Organism: Solanum tuberosum
Source: MapMan bin assignment (Mercator4 v7, UniTato)

Genes assigned to this bin (6):
Soltu.DM.01G033950, Soltu.DM.01G033960, Soltu.DM.01G033970, Soltu.DM.03G018350, Soltu.DM.03G023340, Soltu.DM.06G013390

MapMan bin: Nutrient uptake > iron uptake > reduction-based strategy > root-localised system > ferric chelate reductase *(FRO2)
Identifier: 25.4.1.1.1
Parent bin: Nutrient uptake > iron uptake > reduction-based strategy > root-localised system
